A KEGG organism pathway
Organism: Rhodobacteraceae bacterium SC52 (Prokaryotes > Bacteria > Alphaproteobacteria > unclassified Paracoccaceae)
Projected from a reference pathway through KEGG orthologs, so not all of it need apply to this organism.
Only part of this genome's gene assignments is listed here.

## Genes
rplA (G5B39_04680): large subunit ribosomal protein L1 [K02863]
rplJ (G5B39_04685): large subunit ribosomal protein L10 [K02864]
rplK (G5B39_04675): large subunit ribosomal protein L11 [K02867]
rplM (G5B39_09435): large subunit ribosomal protein L13 [K02871]
rplN (G5B39_04790): large subunit ribosomal protein L14 [K02874]
rplP (G5B39_04770): large subunit ribosomal protein L16 [K02878]
rplQ (G5B39_04870): large subunit ribosomal protein L17 [K02879]
rplR (G5B39_04820): large subunit ribosomal protein L18 [K02881]
rplS (G5B39_12960): large subunit ribosomal protein L19 [K02884]
rplB (G5B39_04750): large subunit ribosomal protein L2 [K02886]
rplT (G5B39_01535): large subunit ribosomal protein L20 [K02887]
rplU (G5B39_10915): large subunit ribosomal protein L21 [K02888]
rplV (G5B39_04760): large subunit ribosomal protein L22 [K02890]
G5B39_00205: 50S ribosomal protein L25/general stress protein Ctc [K02897]
rpmA (G5B39_10910): large subunit ribosomal protein L27 [K02899]
rpmB (G5B39_00130): large subunit ribosomal protein L28 [K02902]
rpmC (G5B39_04780): large subunit ribosomal protein L29 [K02904]
rplC (G5B39_04735): large subunit ribosomal protein L3 [K02906]
rpmD (G5B39_04830): large subunit ribosomal protein L30 [K02907]
rpmE (G5B39_12965): large subunit ribosomal protein L31 [K02909]
rpmF (G5B39_07370): large subunit ribosomal protein L32 [K02911]
rpmG (G5B39_11275): large subunit ribosomal protein L33 [K02913]
rpmH (G5B39_04975): large subunit ribosomal protein L34 [K02914]
rpmI (G5B39_01540): large subunit ribosomal protein L35 [K02916]
rpmJ (G5B39_03760): large subunit ribosomal protein L36 [K02919]
rplD (G5B39_04740): large subunit ribosomal protein L4 [K02926]
rplE (G5B39_04800): large subunit ribosomal protein L5 [K02931]
rplF (G5B39_04815): large subunit ribosomal protein L6 [K02933]
rplL (G5B39_04690): large subunit ribosomal protein L7/L12 [K02935]
rplI (G5B39_07280): large subunit ribosomal protein L9 [K02939]
rpsA (G5B39_00255): small subunit ribosomal protein S1 [K02945]
rpsJ (G5B39_04730): small subunit ribosomal protein S10 [K02946]
rpsK (G5B39_04860): small subunit ribosomal protein S11 [K02948]
rpsM (G5B39_04855): small subunit ribosomal protein S13 [K02952]
rpsN (G5B39_04805): small subunit ribosomal protein S14 [K02954]
rpsO (G5B39_03585): small subunit ribosomal protein S15 [K02956]
rpsP (G5B39_12940): small subunit ribosomal protein S16 [K02959]
rpsQ (G5B39_04785): small subunit ribosomal protein S17 [K02961]
rpsR (G5B39_07285): small subunit ribosomal protein S18 [K02963]
rpsS (G5B39_04755): small subunit ribosomal protein S19 [K02965]
rpsB (G5B39_07505): small subunit ribosomal protein S2 [K02967]
rpsT (G5B39_02290): small subunit ribosomal protein S20 [K02968]
rpsU (G5B39_01525): small subunit ribosomal protein S21 [K02970]
rpsC (G5B39_04765): small subunit ribosomal protein S3 [K02982]
rpsD (G5B39_00455): small subunit ribosomal protein S4 [K02986]
rpsE (G5B39_04825): small subunit ribosomal protein S5 [K02988]
rpsF (G5B39_07290): small subunit ribosomal protein S6 [K02990]
rpsG (G5B39_04715): small subunit ribosomal protein S7 [K02992]
rpsH (G5B39_04810): small subunit ribosomal protein S8 [K02994]
rpsI (G5B39_09440): small subunit ribosomal protein S9 [K02996]

The pathway described above: Ribosome - Rhodobacteraceae bacterium SC52
KEGG pathway faq03010
Class: Genetic Information Processing > Translation
